Urate degradation in Thermoleptolyngbya sichuanensis A183

Class: Purine metabolism. Proteins placed by automatic annotation (unreviewed entries).

Sub-pathway: (S)-allantoin from urate
Step 3 of 3: 2-oxo-4-hydroxy-4-carboxy-5-ureidoimidazoline decarboxylase (EC 4.1.1.97). Genes: uraD (HPC62_17495, A0A6M8BJA5)
  5-hydroxy-2-oxo-4-ureido-2,5-dihydro-1H-imidazole-5-carboxylate + H(+) = (S)-allantoin + CO2 [RHEA:26301]
